RNA degradation - Dokdonella aquatica MW10
KEGG pathway daqt03018
Organism: Dokdonella aquatica MW10 (Prokaryotes > Bacteria > other Gammaproteobacteria > Lysobacterales)
Derived from the reference map by orthology, which does not show that the pathway is active here.
Only part of this genome's gene assignments is listed here.
Class: Genetic Information Processing > Folding, sorting and degradation

Genes
* rho (ACQQ2N_03990): transcription termination factor Rho [K03628]
